A KEGG organism pathway
Organism: Burkholderia metallica (Prokaryotes > Bacteria > Betaproteobacteria > Burkholderia)
Projected from a reference pathway through KEGG orthologs, so not all of it need apply to this organism.

[Genes]
WJ16_12175: molecular chaperone HtpG [K04079]
WJ16_07555: tRNA-Met [K14230]
WJ16_11055: tRNA-Met [K14230]
WJ16_12280: tRNA-Met [K14230]
WJ16_13620: tRNA-Met [K14230]
WJ16_23555: tRNA-Met [K14230]
dnaK (WJ16_03365): molecular chaperone DnaK [K04043]
groEL (WJ16_03955): molecular chaperone GroEL [K04077; EC 5.6.1.7]
groEL (WJ16_21745): molecular chaperone GroEL [K04077; EC 5.6.1.7]
WJ16_13840: gamma-glutamylcyclotransferase [K07232; EC 4.3.2.7]

Name of this pathway: Integrated stress response (ISR) signaling pathway - Burkholderia metallica
KEGG pathway bmec04156
Class: Cellular Processes > Cell growth and death
